Methane metabolism - Hydrocurvibacter sulfurireducens
KEGG pathway hsj00680
Organism: Hydrocurvibacter sulfurireducens (Prokaryotes > Bacteria > Campylobacterota > Hydrocurvibacte)
Projected from a reference pathway through KEGG orthologs, so not all of it need apply to this organism.
Only part of this genome's gene assignments is listed here.
Class: Metabolism > Energy metabolism

[Serine biosynthesis, glycerate-3P => serine (module M00020, partly present)]
1. 3-Phospho-D-glycerate => 3-Phosphonooxypyruvate. 3-Phospho-D-glycerate + NAD+ <=> 3-Phosphonooxypyruvate + NADH + H+ (R01513, EC 1.1.1.95). Catalysed by D-3-phosphoglycerate dehydrogenase / 2-oxoglutarate reductase: serA (WCY03_04885).
2. 3-Phosphonooxypyruvate => O-Phospho-L-serine. Reaction R04173.
3. O-Phospho-L-serine => L-Serine. O-Phospho-L-serine + H2O <=> L-Serine + Orthophosphate (R00582, EC 3.1.3.3). Catalysed by phosphoserine phosphatase: serB (WCY03_08695); phosphoserine phosphatase: WCY03_10740.

[Further reactions]
  Glycine => L-Serine. 5,10-Methylenetetrahydrofolate + Glycine + H2O <=> Tetrahydrofolate + L-Serine (R00945, EC 2.1.2.1). Catalysed by glycine hydroxymethyltransferase: WCY03_06920.
  2-Phospho-D-glycerate <=> Phosphoenolpyruvate. 2-Phospho-D-glycerate <=> Phosphoenolpyruvate + H2O (R00658, EC 4.2.1.11). Catalysed by enolase 1/2/3: eno (WCY03_10580).
  Oxaloacetate => (S)-Malate. (S)-Malate + NAD+ <=> Oxaloacetate + NADH + H+ (R00342, EC 1.1.1.37). Catalysed by malate dehydrogenase: mdh (WCY03_06245).
  Acetyl phosphate <=> Acetyl-CoA. Acetyl-CoA + Orthophosphate <=> CoA + Acetyl phosphate (R00230, EC 2.3.1.8). Catalysed by phosphate acetyltransferase: pta (WCY03_02895).
  Acetate <=> Acetyl-CoA. ATP + Acetate + CoA <=> AMP + Diphosphate + Acetyl-CoA (R00235, EC 6.2.1.1). Catalysed by acetyl-CoA synthetase: acs (WCY03_08390).
  (2R)-3-Sulfolactate => 3-Sulfopyruvate. (2R)-3-Sulfolactate + NAD+ <=> 3-Sulfopyruvate + NADH + H+ (R07136, EC 1.1.1.37). Catalysed by malate dehydrogenase: mdh.
  Glycerone phosphate <=> D-Fructose 1,6-bisphosphate. D-Fructose 1,6-bisphosphate <=> Glycerone phosphate + D-Glyceraldehyde 3-phosphate (R01068, EC 4.1.2.13). Catalysed by fructose-bisphosphate aldolase, class II: fbaA (WCY03_08600).
  L-Serine => 5,10-Methylenetetrahydromethanopterin. L-Serine + 5,6,7,8-Tetrahydromethanopterin <=> 5,10-Methylenetetrahydromethanopterin + Glycine + H2O (R09099, EC 2.1.2.1). Catalysed by glycine hydroxymethyltransferase: WCY03_06920.
  2-Phospho-D-glycerate <=> 3-Phospho-D-glycerate (R01518, EC 5.4.2.12). Catalysed by 2,3-bisphosphoglycerate-independent phosphoglycerate mutase: gpmI (WCY03_09845).
  Acetyl-CoA => Pyruvate. 2 Reduced ferredoxin + Acetyl-CoA + CO2 + 2 H+ <=> 2 Oxidized ferredoxin + Pyruvate + CoA (R01196, EC 1.2.7.1). Catalysed by pyruvate ferredoxin oxidoreductase beta subunit: WCY03_10375; pyruvate ferredoxin oxidoreductase delta subunit: WCY03_10385; pyruvate ferredoxin oxidoreductase gamma subunit: WCY03_10390.

[Other genes on the map]
  WCY03_08555: molecular chaperone TorD family protein [K03533]
